Organism: Thalassiosira pseudonana. Proteins placed by automatic annotation (unreviewed entries).

Member: 2-methoxy-6-polyprenyl-1,4-benzoquinol methylase (EC 2.1.1.201). Genes: THAPSDRAFT_5101 (B8C1Z1)
  a 2-methoxy-6-(all-trans-polyprenyl)benzene-1,4-diol + S-adenosyl-L-methionine = a 5-methoxy-2-methyl-3-(all-trans-polyprenyl)benzene-1,4-diol + S-adenosyl-L-homocysteine + H(+) [RHEA:28286]
Other members. Genes: THAPSDRAFT_2856 (B8BVJ1)

Pathway: ubiquinone biosynthesis (cofactor biosynthesis) in Thalassiosira pseudonana.
